Nicotinate and nicotinamide metabolism - Methanosarcina sediminis Mfa9
KEGG pathway msds00760
Organism: Methanosarcina sediminis Mfa9
Projected from a reference pathway through KEGG orthologs, so not all of it need apply to this organism.
Only part of this genome's gene assignments is listed here.
Class: Metabolism > Metabolism of cofactors and vitamins

## Reactions
* Iminoaspartate => Quinolinate. Quinolinate + 2 H2O + Orthophosphate <=> Iminoaspartate + Glycerone phosphate (R04292, EC 2.5.1.72). Catalysed by quinolinate synthase: nadA (ACSAZK_13775).
* Nicotinate D-ribonucleotide <=> Nicotinate. Nicotinate D-ribonucleotide + Diphosphate + ADP + Orthophosphate <=> Nicotinate + 5-Phospho-alpha-D-ribose 1-diphosphate + ATP + H2O + H+ (R01724, EC 6.3.4.21). Catalysed by nicotinate phosphoribosyltransferase: pncB (ACSAZK_01965).
* Nicotinate D-ribonucleotide => Nicotinate D-ribonucleoside. Nicotinate D-ribonucleotide + H2O <=> Nicotinate D-ribonucleoside + Orthophosphate (R03346, EC 3.1.3.5). Catalysed by 5'/3'-nucleotidase: surE (ACSAZK_10475).
* Deamino-NAD+ => Nicotinate D-ribonucleotide. Deamino-NAD+ + H2O <=> AMP + Nicotinate D-ribonucleotide (R03004, EC 3.6.1.22). Catalysed by NAD+ diphosphatase: nudC (ACSAZK_03390).
* NAD+ => Nicotinamide D-ribonucleotide. NAD+ + H2O <=> AMP + Nicotinamide D-ribonucleotide (R00103, EC 3.6.1.22). Catalysed by NAD+ diphosphatase: nudC.
* Nicotinamide D-ribonucleotide => Nicotinamide-beta-riboside. Nicotinamide D-ribonucleotide + H2O <=> Nicotinamide-beta-riboside + Orthophosphate (R02323, EC 3.1.3.5). Catalysed by 5'/3'-nucleotidase: surE.
